Organism: Raineyella fluvialis CBA3103, genome GCF_009646095.1 (Actinomycetota); 4 of 7 orthologous groups of one pathway present.

- Dcd, dCTP deaminase (COG0717; EC 3.5.4.13): Rai3103_RS08350 (WP_153572211.1, 193 aa)
  dCTP + H2O + H(+) = dUTP + NH4(+)
- Dut, dUTP pyrophosphatase (dUTPase) (COG0756; EC 3.6.1.23): Rai3103_RS15310 (WP_153573299.1, 168 aa)
  dUTP + H2O = dUMP + diphosphate + H(+)
- ThyA, Thymidylate synthase (COG0207; EC 2.1.1.45): Rai3103_RS00820 (WP_153570978.1, 272 aa)
  dUMP + (6R)-5,10-methylene-5,6,7,8-tetrahydrofolate = 7,8-dihydrofolate + dTMP
- Tmk, Thymidylate kinase (COG0125; EC 2.7.4.9): Rai3103_RS09700 (WP_153572437.1, 212 aa)
  dTMP + ATP = dTDP + ADP
Not found in this genome: NrdD (COG1328), Dut2 (COG4508), ThyX (COG1351)

Pathway or system: Thymidylate biosynthesis.
